Glycerol degradation via glycerol kinase pathway in Pseudescherichia vulneris NBRC 102420

Class: Polyol metabolism. Proteins placed by automatic annotation (unreviewed entries).

Sub-pathway: sn-glycerol 3-phosphate from glycerol
Step 1 of 1: glycerol kinase (EC 2.7.1.30). Genes: glpK (EV102420_25_00630, A0A090V579)
  glycerol + ATP = sn-glycerol 3-phosphate + ADP + H(+) [RHEA:21644]
